Organism: Kingella denitrificans ATCC 33394. Proteins placed by automatic annotation (unreviewed entries).

Sub-pathway: spermidine from putrescine
Step 1 of 1: spermidine synthase (EC 2.5.1.16). Genes: speE (HMPREF9098_0405, F0EX25)
  S-adenosyl 3-(methylsulfanyl)propylamine + putrescine = S-methyl-5'-thioadenosine + spermidine + H(+) [RHEA:12721]

Pathway: spermidine biosynthesis (amine and polyamine biosynthesis) in Kingella denitrificans ATCC 33394.
